Riboflavin biosynthesis in Marinobacter orientalis

Class: Cofactor biosynthesis. Proteins placed by automatic annotation (unreviewed entries).

Sub-pathway: 2-hydroxy-3-oxobutyl phosphate from D-ribulose 5-phosphate
Step 1 of 1: 3,4-dihydroxy-2-butanone-4-phosphate synthase (EC 4.1.99.12). Genes: ribB (HIU99_18085, A0A7Y0RFY8)
  D-ribulose 5-phosphate = (2S)-2-hydroxy-3-oxobutyl phosphate + formate + H(+) [RHEA:18457]

Sub-pathway: 5-amino-6-(D-ribitylamino)uracil from GTP
Step 1 of 4: GTP cyclohydrolase II (EC 3.5.4.25). Genes: ribA (HIU99_10480, A0A7Y0RD51)
  GTP + 4 H2O = 2,5-diamino-6-hydroxy-4-(5-phosphoribosylamino)-pyrimidine + formate + 2 phosphate + 3 H(+) [RHEA:23704]
Step 2 of 4: diaminohydroxyphosphoribosylaminopyrimidine deaminase (EC 3.5.4.26); 5-amino-6-(5-phosphoribosylamino)uracil reductase (EC 1.1.1.193). Genes: ribD (HIU99_18080, A0A7Y0RFY0)
  2,5-diamino-6-hydroxy-4-(5-phosphoribosylamino)-pyrimidine + H2O + H(+) = 5-amino-6-(5-phospho-D-ribosylamino)uracil + NH4(+) [RHEA:21868]
  5-amino-6-(5-phospho-D-ribitylamino)uracil + NADP(+) = 5-amino-6-(5-phospho-D-ribosylamino)uracil + NADPH + H(+) [RHEA:17845]

Sub-pathway: riboflavin from 2-hydroxy-3-oxobutyl phosphate and 5-amino-6-(D-ribitylamino)uracil
Step 1 of 2: 6,7-dimethyl-8-ribityllumazine synthase (EC 2.5.1.78). Genes: ribE (HIU99_18090, A0A7Y0RFW2)
  (2S)-2-hydroxy-3-oxobutyl phosphate + 5-amino-6-(D-ribitylamino)uracil = 6,7-dimethyl-8-(1-D-ribityl)lumazine + phosphate + 2 H2O + H(+) [RHEA:26152]

Not placed at a step:
Other members. Genes: HIU99_00015 (A0A7Y0NIA7), HIU99_00010 (A0A7Y0NJ59)
